EMBL GEMs Bradyrhizobium neotropicale BR 10247: Exchange and demand reactions
Organism: Bradyrhizobium neotropicale BR 10247
197 reactions.

Boundary reactions, extracellular space, both ways: D-Glucose; H2O; H+; 3,4-Dihydroxybenzoate; 3,4-Dihydroxy-trans-cinnamate; L-Leucine; 3 Hydroxyphenylacetic acid; 3-Methylbutanoic acid; L-alanine-D-glutamate-meso-2,6-diaminoheptanedioate; 4-Hydroxybenzoate; L-Alanine; Chloride; 5-Methylthio-D-ribose; Dextrin; L-Arabinose; Acetaldehyde; Acetate; 4-Amino-4-deoxy-L-arabinose modified core oligosaccharide lipid A; Phosphate; Adenosine; Inosine; Ammonium; Acetamide; Agmatine; 2-Oxoglutarate; L-Malate; D-Alanine; L-Glutamine; Glycine; L-Threonine; L-Arginine; AMP; Cys-Gly; Maltose; D Arabinose; Fe3+; L-Lysine; Ornithine; L-Aspartate; L-Phenylalanine; Arsenite; Arsenate; Potassium; L-Proline; Methanol; Butanesulfonate; Butanesulfonate; Butyrate (n-C4:0); Benzoate; Calcium; Choline sulfate; Citrate; Magnesium; Mn2+; Co2+; Zinc; Succinate; Formate; Oxalate; CMP; CO2; Coniferol; Cu2+; Cu+; Cyanate; O2; L-Glutamate; Cytidine; Deoxyadenosine; DAMP; Decanoate (n-C10:0); DCMP; Deoxycytidine; DGMP; Deoxyguanosine; Dihydroxyacetone; D-Lactate; Deoxyribose; DTMP; Deoxyuridine; 1-deoxy-D-xylulose; D-Galacturonate; Ethanesulfonate; Ethanesulfonate; Ethanol; H2; Fe2+; Enterochelin; D-Fructose; Fumarate; Sn-Glycero-3-phosphocholine; Sn-Glycero-3-phospho-1-inositol; Glycerophosphoserine; D-Galactose; Beta D-Galactose; D-Galactonate; D Galactarate; D-Galactarate; Reduced glutathione; D-Glucarate; D-Glucuronate; Glycerol 3-phosphate; Glycine betaine; Glycerol 2-phosphate; (R)-Glycerate; Glycolate; Glycerol; 4-Amino-4-deoxy-L-arabinose modified core oligosaccharide lipid A (G. metallireducens, variant 1); GMP; Guanosine; Oxidized glutathione; Hydrogen peroxide; Guanine; Hydrogen sulfide; 3-hydroxycinnamic acid; Hexanesulfonate; L-Histidine; 4-Hydroxyphenylacetate; 3-(3-hydroxy-phenyl)propionate; Hypoxanthine; Taurine; Isobutyrate; Isocitrate; L-Isoleucine; IMP; Myo-Inositol; Isethionic acid; Isethionate; KDO(2)-lipid IV(A); KDO(2)-lipid (A); L-Lactate; Laminaribiose; Laminarin (n=30 repeat units, beta -1,3 glc); D-Malate; Maltoheptaose; Two linked disacharide pentapeptide murein units (uncrosslinked, middle of chain); Two disacharide linked murein units, pentapeptide crosslinked tetrapeptide (A2pm->D-ala) (middle of chain); Three disacharide linked murein units (pentapeptide crosslinked tetrapeptide (A2pm->D-ala) tetrapeptide corsslinked tetrapeptide (A2pm->D-ala)) (middle of chain); Two disacharide linked murein units, tetrapeptide corsslinked tetrapeptide (A2pm->D-ala) (middle of chain); Three disacharide linked murein units (tetrapeptide crosslinked tetrapeptide (A2pm->D-ala) & tetrapeptide corsslinked tetrapeptide (A2pm->D-ala)) (middle of chain); Two linked disacharide pentapeptide and tetrapeptide murein units (uncrosslinked, middle of chain); Two linked disacharide tetrapeptide murein units (uncrosslinked, middle of chain); Two linked disacharide tetrapeptide and tripeptide murein units (uncrosslinked, middle of chain); Two linked disacharide pentapeptide and tripeptide murein units (uncrosslinked, middle of chain); L-Methionine; Molybdate; Methanesulfonate; NMN; Nitrite; UMP.
Boundary reactions, extracellular space, both ways: N Ribosylnicotinamide C11H15N2O5; Nitrate; Nitric oxide; Uridine; Oxaloacetate; Octanoate (n-C8:0); Orotate; Phenylacetic acid; Propionate (n-C3:0); Phenylpropanoate; L-Prolinylglycine; Putrescine; Pyruvate; Sulfate; L-Valine; Spermidine; D-Ribose; Salmochelin-S4-Fe-III; Salmochelin-S4; D-Sorbitol; Shikimate; Sulfite; Sulfur; Sulfoacetate; Sulfoacetate; Trans 4 Hydroxycinnamate; D-tartrate; L-tartrate; Thymidine; Thymine; Toluene; Trehalose; Thiosulfate; Uracil; Xanthosine 5'-phosphate; Xanthosine; Xylan (12 backbone units, 3 glcur side chain); Xylan (4 backbone units, 1 glcur side chain); Xylan (8 backbone units, 2 glcur side chain); D-Xylose.
Boundary reactions, cytosol, leaves the system: 2-Octaprenyl-6-hydroxyphenol; 4-Hydroxy-benzyl alcohol; 5'-deoxyribose; Bis-molybdopterin guanine dinucleotide; Heme O; Lipoate (protein bound); Siroheme.